A KEGG organism pathway
Organism: Streptomyces griseus (Prokaryotes > Bacteria > Actinomycetota > Streptomyces)
The steps and any description are KEGG's general ones. This genome's genes are matched to them by orthology.

Genes
- SGR_3332: putative endonuclease III [K10773; EC 3.2.2.-, 4.2.99.18]
- SGR_6219: putative uracil-DNA glycosylase [K03648; EC 3.2.2.27]
- SGR_6501: putative uracil DNA glycosylase [K03648; EC 3.2.2.27]
- SGR_4126: putative adenine glycosylase [K03575; EC 3.2.2.31]
- SGR_5705: putative 3-methyladenine DNA glycosylase [K03652; EC 3.2.2.21]
- SGR_1907: putative formamidopyrimidine-DNA glycosylase [K10563; EC 3.2.2.23, 4.2.99.18]
- SGR_724: putative formamidopyrimidine-DNA glycosylase [K10563; EC 3.2.2.23, 4.2.99.18]
- SGR_1761: putative endonuclease VIII [K05522; EC 3.2.2.-, 4.2.99.18]
- SGR_4916: putative DNA repair hydrolase [K05522; EC 3.2.2.-, 4.2.99.18]
- SGR_1201: putative ADA-like transcriptional regulator [K13529; EC 3.2.2.21]
- SGR_1368: putative ADA-like transcriptional regulator [K13529; EC 3.2.2.21]
- SGR_2382: putative DNA-3-methyladenine glycosylase I [K01246; EC 3.2.2.20]
- SGR_6271: putative G/U mismatch-specific DNA glycosylase [K03649; EC 3.2.2.28]
- SGR_1255: putative exonuclease [K01142; EC 3.1.11.2]
- SGR_4310: putative exodeoxyribonuclease [K01142; EC 3.1.11.2]
- SGR_5390: putative endonuclease [K01151; EC 3.1.21.2]
- SGR_5527: putative DNA polymerase I [K02335; EC 2.7.7.7]
- SGR_1137: putative NAD-dependent DNA ligase [K01972; EC 6.5.1.2]
- SGR_2021: putative DNA ligase [K01972; EC 6.5.1.2]

This pathway is Base excision repair - Streptomyces griseus.
KEGG pathway sgr03410
Class: Genetic Information Processing > Replication and repair

Base excision repair (BER) is the predominant DNA damage repair pathway for the processing of small base lesions, derived from oxidation and alkylation damages. BER is normally defined as DNA repair initiated by lesion-specific DNA glycosylases and completed by either of the two sub-pathways: short-patch BER where only one nucleotide is replaced and long-patch BER where 2-13 nucleotides are replaced. Each sub-pathway of BER relies on the formation of protein complexes that assemble at the site of the DNA lesion and facilitate repair in a coordinated fashion. This process of complex formation appears to provide an increase in specificity and efficiency to the BER pathway, thereby facilitating the maintenance of genome integrity by preventing the accumulation of highly toxic repair intermediates.
